IMP biosynthesis via salvage pathway in Desulfobacula toluolica Tol2

Class: Purine metabolism. Proteins placed by automatic annotation (unreviewed entries).

Sub-pathway: IMP from hypoxanthine
Step 1 of 1: hypoxanthine phosphoribosyltransferase (EC 2.4.2.8). Genes: hpt (TOL2_C37500, K0NK49)
  IMP + diphosphate = hypoxanthine + 5-phospho-alpha-D-ribose 1-diphosphate [RHEA:17973]
  GMP + diphosphate = guanine + 5-phospho-alpha-D-ribose 1-diphosphate [RHEA:25424]
